Pathway: Steroid degradation - Microbacterium aurugineum
KEGG pathway maug00984
Organism: Microbacterium aurugineum (Prokaryotes > Bacteria > Actinomycetota > Microbacterium)
Projected from a reference pathway through KEGG orthologs, so not all of it need apply to this organism.
Class: Metabolism > Xenobiotics biodegradation and metabolism

[Reactions]
- Cholesterol => Cholest-4-en-3-one. Cholesterol + Oxygen <=> Cholest-4-en-3-one + Hydrogen peroxide (R01459, EC 1.1.3.6). Catalysed by cholesterol oxidase: KV397_07640.
- 3-[(3aS,4S,5R,7aS)-5-Hydroxy-7a-methyl-1-oxooctahydro-1H-inden-4-yl]-3-oxopropanoyl-CoA => Acetyl-CoA + (3aS,4S,5R,7aS)-5-Hydroxy-7a-methyl-1-oxooctahydro-1H-indene-4-carboxyl-CoA. 3-[(3aS,4S,5R,7aS)-5-Hydroxy-7a-methyl-1-oxooctahydro-1H-inden-4-yl]-3-oxopropanoyl-CoA + CoA <=> (3aS,4S,5R,7aS)-5-Hydroxy-7a-methyl-1-oxooctahydro-1H-indene-4-carboxyl-CoA + Acetyl-CoA (R13479, EC 2.3.1.16). Catalysed by acetyl-CoA acyltransferase: KV397_02030, KV397_07650.
- 9-Carboxy-6-methyl-3,7-dioxononanoyl-CoA => Acetyl-CoA + 7-Carboxy-4-methyl-5-oxoheptanoyl-CoA. 9-Carboxy-6-methyl-3,7-dioxononanoyl-CoA + CoA <=> 7-Carboxy-4-methyl-5-oxoheptanoyl-CoA + Acetyl-CoA (R13483, EC 2.3.1.16). Catalysed by acetyl-CoA acyltransferase: KV397_02030, KV397_07650.
- 3,24-Dioxocholest-4-en-26-oyl-CoA => Propanoyl-CoA + 3-Oxochol-4-en-24-oyl-CoA. 3,24-Dioxocholest-4-en-26-oyl-CoA + CoA <=> 3-Oxochol-4-en-24-oyl-CoA + Propanoyl-CoA (R13467, EC 2.3.1.16). Catalysed by acetyl-CoA acyltransferase: KV397_02030, KV397_07650.
- 3,22-Dioxochol-4-en-24-oyl-CoA => Acetyl-CoA + 3-Oxopregnene-20-carboxyl-CoA. 3,22-Dioxochol-4-en-24-oyl-CoA + CoA <=> 3-Oxopregnene-20-carboxyl-CoA + Acetyl-CoA (R13471, EC 2.3.1.16). Catalysed by acetyl-CoA acyltransferase: KV397_02030, KV397_07650.
